FMN biosynthesis in Reinekea forsetii

Class: Cofactor biosynthesis. Proteins placed by automatic annotation (unreviewed entries).

Sub-pathway: FMN from riboflavin (ATP route)
Step 1 of 1: riboflavin kinase (EC 2.7.1.26); FAD synthase (EC 2.7.7.2). Genes: REIFOR_00409 (A0A2K8KQJ9)
  riboflavin + ATP = FMN + ADP + H(+) [RHEA:14357]
  FMN + ATP + H(+) = FAD + diphosphate [RHEA:17237]
